Organism: Flavipsychrobacter stenotrophus. Proteins placed by automatic annotation (unreviewed entries).

Member: dTDP-4-dehydrorhamnose 3,5-epimerase (EC 5.1.3.13). Genes: rfbC (CJD36_018920, A0A2S7SQZ3)
  dTDP-4-dehydro-6-deoxy-alpha-D-glucose = dTDP-4-dehydro-beta-L-rhamnose [RHEA:16969]
Member: dTDP-4-dehydrorhamnose reductase (EC 1.1.1.133). Genes: CJD36_015950 (A0A2S7STV0)
  dTDP-beta-L-rhamnose + NADP(+) = dTDP-4-dehydro-beta-L-rhamnose + NADPH + H(+) [RHEA:21796]

Pathway: dTDP-L-rhamnose biosynthesis (carbohydrate biosynthesis) in Flavipsychrobacter stenotrophus.
